Pathway: Vitamin B6 metabolism - Streptomyces cyaneochromogenes
KEGG pathway scya00750
Organism: Streptomyces cyaneochromogenes (Prokaryotes > Bacteria > Actinomycetota > Streptomyces)
Genes are placed on KEGG's reference pathway by orthology. The organism may not use every step.
Class: Metabolism > Metabolism of cofactors and vitamins

Reactions
2-Oxo-3-hydroxy-4-phosphobutanoate <=> O-Phospho-4-hydroxy-L-threonine. O-Phospho-4-hydroxy-L-threonine + 2-Oxoglutarate <=> 2-Oxo-3-hydroxy-4-phosphobutanoate + L-Glutamate (R05085, EC 2.6.1.52). Catalysed by phosphoserine aminotransferase: serC (EJ357_20275).
Pyridoxine phosphate => Pyridoxal phosphate. Pyridoxine phosphate + Oxygen <=> Hydrogen peroxide + Pyridoxal phosphate (R00278, EC 1.4.3.5). Catalysed by pyridoxamine 5'-phosphate oxidase: pdxH (EJ357_19945), pdxH (EJ357_20210).
D-Ribose 5-phosphate + D-Glyceraldehyde 3-phosphate + L-Glutamine => Pyridoxal phosphate. D-Ribose 5-phosphate + D-Glyceraldehyde 3-phosphate + L-Glutamine <=> Pyridoxal phosphate + L-Glutamate + 3 H2O + Orthophosphate (R10089, EC 4.3.3.6). Catalysed by pyridoxal 5'-phosphate synthase pdxS subunit: pdxS (EJ357_08390); pyridoxal 5'-phosphate synthase pdxT subunit: pdxT (EJ357_08385).
O-Phospho-4-hydroxy-L-threonine => 4-Hydroxy-L-threonine. O-Phospho-4-hydroxy-L-threonine + H2O <=> 4-Hydroxy-L-threonine + Orthophosphate (R05086, EC 4.2.3.1). Catalysed by threonine synthase: EJ357_20685, EJ357_31510.
Pyridoxine <=> Pyridoxal. Pyridoxine + NADP+ <=> Pyridoxal + NADPH + H+ (R01708, EC 1.1.1.65). Catalysed by pyridoxine 4-dehydrogenase: EJ357_20610, EJ357_44335, EJ357_46115.
Pyridoxine <=> Pyridoxal. Pyridoxine + Oxygen <=> Pyridoxal + Hydrogen peroxide (R01711, EC 1.4.3.5). Catalysed by pyridoxamine 5'-phosphate oxidase: pdxH.
Pyridoxamine phosphate => Pyridoxal phosphate. Pyridoxamine phosphate + H2O + Oxygen <=> Pyridoxal phosphate + Ammonia + Hydrogen peroxide (R00277, EC 1.4.3.5). Catalysed by pyridoxamine 5'-phosphate oxidase: pdxH.
Pyridoxamine <=> Pyridoxal. Pyridoxamine + H2O + Oxygen <=> Pyridoxal + Ammonia + Hydrogen peroxide (R01710, EC 1.4.3.5). Catalysed by pyridoxamine 5'-phosphate oxidase: pdxH.

Modules complete in this genome
Pyridoxal phosphate biosynthesis, R5P + glyceraldehyde-3P + glutamine => pyridoxal-P (M00916)
